EMBL GEMs Muricauda zhangzhouensis CGMCC 1 11028: Threonine and Lysine Metabolism
Organism: Muricauda zhangzhouensis CGMCC 1 11028
12 reactions and 14 genes.
The model file names no subsystems; reactions are grouped by the subsystem or pathway that their identifiers have in BiGG, VMH, KEGG or MetaCyc, so a group may be only a fragment of its pathway.

- L-Aspartate + ATP <-> 4-Phospho-L-aspartate + ADP in the cytosol. Aspartate kinase (EC 2.7.2.4), encoded by WP_090293041.1 or WP_090297899.1.
- L-Aspartate 4-semialdehyde + NADP+ + Phosphate <-> 4-Phospho-L-aspartate + H+ + NADPH in the cytosol. Aspartate-semialdehyde dehydrogenase (EC 1.2.1.11), encoded by WP_090292246.1.
- L-Allo-threonine + NADP+ <-> L-2-Amino-3-oxobutanoate + H+ + NADPH in the cytosol. L-allo-threonine dehydrogenase (EC 1.1.1.381), encoded by WP_090293633.1.
- L-Homoserine + NADP+ <-> L-Aspartate 4-semialdehyde + H+ + NADPH in the cytosol. Homoserine dehydrogenase (NADPH) (EC 1.1.1.3), encoded by WP_090297899.1.
- L-Aspartate 4-semialdehyde + Pyruvate -> 2,3-Dihydrodipicolinate + H+ + 2 H2O in the cytosol. Dihydrodipicolinate synthase, encoded by WP_090293140.1 or WP_090295537.1.
- 2,3-Dihydrodipicolinate + H+ + NADPH -> NADP+ + 2,3,4,5-Tetrahydrodipicolinate in the cytosol. Dihydrodipicolinate reductase (NADPH) (EC 1.3.1.26), encoded by WP_090294621.1.
- H2O + Succinyl-CoA + 2,3,4,5-Tetrahydrodipicolinate -> CoA + N-Succinyl-2-L-amino-6-oxoheptanedioate in the cytosol. Tetrahydrodipicolinate succinylase (EC 2.3.1.117), encoded by WP_090294419.1.
- 2-Oxoglutarate + N-Succinyl-LL-2,6-diaminoheptanedioate <-> L-Glutamate + N-Succinyl-2-L-amino-6-oxoheptanedioate in the cytosol. Succinyldiaminopimelate transaminase (EC 2.6.1.17), encoded by WP_090293522.1.
- H2O + N-Succinyl-LL-2,6-diaminoheptanedioate -> LL-2,6-Diaminoheptanedioate + Succinate in the cytosol. Succinyl-diaminopimelate desuccinylase (EC 3.5.1.18), encoded by WP_090291732.1 or WP_090295931.1.
- LL-2,6-Diaminoheptanedioate <-> Meso-2,6-Diaminoheptanedioate in the cytosol. Diaminopimelate epimerase (EC 5.1.1.7), encoded by WP_090295451.1.
- Meso-2,6-Diaminoheptanedioate + H+ -> CO2 + L-Lysine in the cytosol. Diaminopimelate decarboxylase (EC 4.1.1.20), encoded by WP_090294376.1.
- H2O + O-Phospho-L-homoserine -> Phosphate + L-Threonine in the cytosol. Threonine synthase (EC 4.2.3.1), encoded by WP_090297905.1.

Genes: WP_090292246.1, WP_090293041.1, WP_090297899.1, WP_090293633.1, WP_090294376.1, WP_090295451.1, WP_090294621.1, WP_090293140.1, WP_090295537.1, WP_090291732.1, WP_090295931.1, WP_090293522.1, WP_090294419.1, WP_090297905.1